A KEGG organism pathway
Organism: Arabidopsis thaliana (thale cress) (Eukaryotes > Plants > Eudicots > Mustard family)

[Genes]
AT1G08270: vacuolar protein sorting-associated protein [K12196]
AT1G15130: Endosomal targeting BRO1-like domain-containing protein [K12200]
VPS46.1 (AT1G17730): vacuolar protein sorting 46.1 [K12197]
VPS46.2 (AT1G73030): SNF7 family protein [K12197]
SNF7.2 (AT2G19830): SNF7 family protein [K12194]
SKD1 (AT2G27600): AAA-type ATPase family protein [K12196]
AT2G38830: Ubiquitin-conjugating enzyme/RWD-like protein [K12183]
ELC (AT3G12400): Ubiquitin-conjugating enzyme/RWD-like protein [K12183]
AT3G62080: SNF7 family protein [K15053]
SNF7.1 (AT4G29160): SNF7 family protein [K12194]
ELC-Like (AT5G13860): ELCH-like protein [K12183]
AT5G24260: prolyl oligopeptidase family protein [K01278; EC 3.4.14.5]

The pathway described above: Virion - Hepatitis viruses - Arabidopsis thaliana (thale cress)
KEGG pathway ath03272
Class: Genetic Information Processing > Information processing in viruses
